A KEGG organism pathway
Organism: Gordonia phthalatica (Prokaryotes > Bacteria > Actinomycetota > Gordonia)
Projected from a reference pathway through KEGG orthologs, so not all of it need apply to this organism.

[Reaction sequence 1]
1) Acetyl-[acyl-carrier protein] + Malonyl-[acyl-carrier protein] => Acetoacetyl-[acp]. Acetyl-[acyl-carrier protein] + Malonyl-[acyl-carrier protein] <=> Acetoacetyl-[acp] + CO2 + Acyl-carrier protein (R04355, EC 2.3.1.-). Catalysed by fatty acid synthase, bacteria type: ACH46_07590.
2) Acetoacetyl-[acp] <=> (3R)-3-Hydroxybutanoyl-[acyl-carrier protein]. (3R)-3-Hydroxybutanoyl-[acyl-carrier protein] + NADP+ <=> Acetoacetyl-[acp] + NADPH + H+ (R04533, EC 1.1.1.100, 2.3.1.-). Catalysed by 3-oxoacyl-[acyl-carrier protein] reductase: ACH46_00650, ACH46_13335, fabG (ACH46_07965), ACH46_03290, ACH46_09270, ACH46_20005, ACH46_11315, fabG (ACH46_19130), ACH46_17640; fatty acid synthase, bacteria type: ACH46_07590.
3) (3R)-3-Hydroxybutanoyl-[acyl-carrier protein] <=> But-2-enoyl-[acyl-carrier protein]. (3R)-3-Hydroxybutanoyl-[acyl-carrier protein] <=> But-2-enoyl-[acyl-carrier protein] + H2O (R04428, EC 2.3.1.-). Catalysed by fatty acid synthase, bacteria type: ACH46_07590.
4) But-2-enoyl-[acyl-carrier protein] <=> Butyryl-[acp]. Butyryl-[acp] + NAD+ <=> But-2-enoyl-[acyl-carrier protein] + NADH + H+ (R04429, EC 2.3.1.-). Catalysed by fatty acid synthase, bacteria type: ACH46_07590.
5) Butyryl-[acp] + Malonyl-[acyl-carrier protein] => 3-Oxohexanoyl-[acp]. Butyryl-[acp] + Malonyl-[acyl-carrier protein] <=> 3-Oxohexanoyl-[acp] + CO2 + Acyl-carrier protein (R04952, EC 2.3.1.-). Catalysed by fatty acid synthase, bacteria type: ACH46_07590.
6) 3-Oxohexanoyl-[acp] <=> (3R)-3-Hydroxyhexanoyl-[acyl-carrier protein]. (3R)-3-Hydroxyhexanoyl-[acyl-carrier protein] + NADP+ <=> 3-Oxohexanoyl-[acp] + NADPH + H+ (R04953, EC 1.1.1.100, 2.3.1.-). Catalysed by 3-oxoacyl-[acyl-carrier protein] reductase: ACH46_00650, ACH46_13335, fabG, ACH46_03290, ACH46_09270, ACH46_20005, ACH46_11315, ACH46_17640; fatty acid synthase, bacteria type: ACH46_07590.
7) (3R)-3-Hydroxyhexanoyl-[acyl-carrier protein] <=> trans-Hex-2-enoyl-[acp]. (3R)-3-Hydroxyhexanoyl-[acyl-carrier protein] <=> trans-Hex-2-enoyl-[acp] + H2O (R04954, EC 2.3.1.-). Catalysed by fatty acid synthase, bacteria type: ACH46_07590.
8) trans-Hex-2-enoyl-[acp] <=> Hexanoyl-[acp]. Hexanoyl-[acp] + NAD+ <=> trans-Hex-2-enoyl-[acp] + NADH + H+ (R04955, EC 2.3.1.-). Catalysed by fatty acid synthase, bacteria type: ACH46_07590.
9) Hexanoyl-[acp] + Malonyl-[acyl-carrier protein] => 3-Oxooctanoyl-[acp]. Hexanoyl-[acp] + Malonyl-[acyl-carrier protein] <=> 3-Oxooctanoyl-[acp] + CO2 + Acyl-carrier protein (R04957, EC 2.3.1.-). Catalysed by fatty acid synthase, bacteria type: ACH46_07590.
10) 3-Oxooctanoyl-[acp] <=> (3R)-3-Hydroxyoctanoyl-[acyl-carrier protein]. (3R)-3-Hydroxyoctanoyl-[acyl-carrier protein] + NADP+ <=> 3-Oxooctanoyl-[acp] + NADPH + H+ (R04536, EC 1.1.1.100, 2.3.1.-). Catalysed by 3-oxoacyl-[acyl-carrier protein] reductase: ACH46_00650, ACH46_13335, fabG, ACH46_03290, ACH46_09270, ACH46_20005, ACH46_11315, ACH46_17640; fatty acid synthase, bacteria type: ACH46_07590.
11) (3R)-3-Hydroxyoctanoyl-[acyl-carrier protein] <=> trans-Oct-2-enoyl-[acp]. (3R)-3-Hydroxyoctanoyl-[acyl-carrier protein] <=> trans-Oct-2-enoyl-[acp] + H2O (R04537, EC 2.3.1.-). Catalysed by fatty acid synthase, bacteria type: ACH46_07590.
12) trans-Oct-2-enoyl-[acp] <=> Octanoyl-[acp]. Octanoyl-[acp] + NAD+ <=> trans-Oct-2-enoyl-[acp] + NADH + H+ (R04958, EC 2.3.1.-). Catalysed by fatty acid synthase, bacteria type: ACH46_07590.
13) Octanoyl-[acp] + Malonyl-[acyl-carrier protein] => 3-Oxodecanoyl-[acp]. Octanoyl-[acp] + Malonyl-[acyl-carrier protein] <=> 3-Oxodecanoyl-[acp] + CO2 + Acyl-carrier protein (R04960, EC 2.3.1.-). Catalysed by fatty acid synthase, bacteria type: ACH46_07590.
14) 3-Oxodecanoyl-[acp] <=> (3R)-3-Hydroxydecanoyl-[acyl-carrier protein]. (3R)-3-Hydroxydecanoyl-[acyl-carrier protein] + NADP+ <=> 3-Oxodecanoyl-[acp] + NADPH (R04534, EC 1.1.1.100, 2.3.1.-). Catalysed by 3-oxoacyl-[acyl-carrier protein] reductase: ACH46_00650, ACH46_13335, fabG, ACH46_03290, ACH46_09270, ACH46_20005, ACH46_11315, ACH46_17640; fatty acid synthase, bacteria type: ACH46_07590.
15) (3R)-3-Hydroxydecanoyl-[acyl-carrier protein] <=> trans-Dec-2-enoyl-[acp]. (3R)-3-Hydroxydecanoyl-[acyl-carrier protein] <=> trans-Dec-2-enoyl-[acp] + H2O (R04535, EC 2.3.1.-). Catalysed by fatty acid synthase, bacteria type: ACH46_07590.
16) trans-Dec-2-enoyl-[acp] <=> Decanoyl-[acp]. Decanoyl-[acp] + NAD+ <=> trans-Dec-2-enoyl-[acp] + NADH + H+ (R04961, EC 2.3.1.-). Catalysed by fatty acid synthase, bacteria type: ACH46_07590.
17) Decanoyl-[acp] + Malonyl-[acyl-carrier protein] => 3-Oxododecanoyl-[acp]. Decanoyl-[acp] + Malonyl-[acyl-carrier protein] <=> 3-Oxododecanoyl-[acp] + CO2 + Acyl-carrier protein (R04963, EC 2.3.1.-). Catalysed by fatty acid synthase, bacteria type: ACH46_07590.
18) 3-Oxododecanoyl-[acp] <=> (3R)-3-Hydroxydodecanoyl-[acyl-carrier protein]. (3R)-3-Hydroxydodecanoyl-[acyl-carrier protein] + NADP+ <=> 3-Oxododecanoyl-[acp] + NADPH + H+ (R04964, EC 1.1.1.100, 2.3.1.-). Catalysed by 3-oxoacyl-[acyl-carrier protein] reductase: ACH46_00650, ACH46_13335, fabG, ACH46_03290, ACH46_09270, ACH46_20005, ACH46_11315, ACH46_17640; fatty acid synthase, bacteria type: ACH46_07590.
19) (3R)-3-Hydroxydodecanoyl-[acyl-carrier protein] <=> trans-Dodec-2-enoyl-[acp]. (3R)-3-Hydroxydodecanoyl-[acyl-carrier protein] <=> trans-Dodec-2-enoyl-[acp] + H2O (R04965, EC 2.3.1.-). Catalysed by fatty acid synthase, bacteria type: ACH46_07590.
20) trans-Dodec-2-enoyl-[acp] <=> Dodecanoyl-[acyl-carrier protein]. Dodecanoyl-[acyl-carrier protein] + NAD+ <=> trans-Dodec-2-enoyl-[acp] + NADH + H+ (R04724, EC 2.3.1.-). Catalysed by fatty acid synthase, bacteria type: ACH46_07590.
21) Dodecanoyl-[acyl-carrier protein] + Malonyl-[acyl-carrier protein] => 3-Oxotetradecanoyl-[acp]. Dodecanoyl-[acyl-carrier protein] + Malonyl-[acyl-carrier protein] <=> 3-Oxotetradecanoyl-[acp] + CO2 + Acyl-carrier protein (R04726, EC 2.3.1.-). Catalysed by fatty acid synthase, bacteria type: ACH46_07590.
22) 3-Oxotetradecanoyl-[acp] <=> (3R)-3-Hydroxytetradecanoyl-[acyl-carrier protein]. (3R)-3-Hydroxytetradecanoyl-[acyl-carrier protein] + NADP+ <=> 3-Oxotetradecanoyl-[acp] + NADPH + H+ (R04566, EC 1.1.1.100, 2.3.1.-). Catalysed by 3-oxoacyl-[acyl-carrier protein] reductase: ACH46_00650, ACH46_13335, fabG, ACH46_03290, ACH46_09270, ACH46_20005, ACH46_11315, ACH46_17640; fatty acid synthase, bacteria type: ACH46_07590.
23) (3R)-3-Hydroxytetradecanoyl-[acyl-carrier protein] <=> trans-Tetradec-2-enoyl-[acp]. (3R)-3-Hydroxytetradecanoyl-[acyl-carrier protein] <=> trans-Tetradec-2-enoyl-[acp] + H2O (R04568, EC 2.3.1.-). Catalysed by fatty acid synthase, bacteria type: ACH46_07590.
24) trans-Tetradec-2-enoyl-[acp] <=> Tetradecanoyl-[acp]. Tetradecanoyl-[acp] + NAD+ <=> trans-Tetradec-2-enoyl-[acp] + NADH + H+ (R04966, EC 2.3.1.-). Catalysed by fatty acid synthase, bacteria type: ACH46_07590.
25) Tetradecanoyl-[acp] + Malonyl-[acyl-carrier protein] => 3-Oxohexadecanoyl-[acp]. Tetradecanoyl-[acp] + Malonyl-[acyl-carrier protein] <=> 3-Oxohexadecanoyl-[acp] + CO2 + Acyl-carrier protein (R04968, EC 2.3.1.-). Catalysed by fatty acid synthase, bacteria type: ACH46_07590.
26) 3-Oxohexadecanoyl-[acp] <=> (3R)-3-Hydroxypalmitoyl-[acyl-carrier protein]. (3R)-3-Hydroxypalmitoyl-[acyl-carrier protein] + NADP+ <=> 3-Oxohexadecanoyl-[acp] + NADPH + H+ (R04543, EC 1.1.1.100, 2.3.1.-). Catalysed by 3-oxoacyl-[acyl-carrier protein] reductase: ACH46_00650, ACH46_13335, fabG, ACH46_03290, ACH46_09270, ACH46_20005, ACH46_11315, ACH46_17640; fatty acid synthase, bacteria type: ACH46_07590.
27) (3R)-3-Hydroxypalmitoyl-[acyl-carrier protein] <=> trans-Hexadec-2-enoyl-[acp]. (3R)-3-Hydroxypalmitoyl-[acyl-carrier protein] <=> trans-Hexadec-2-enoyl-[acp] + H2O (R04544, EC 2.3.1.-). Catalysed by fatty acid synthase, bacteria type: ACH46_07590.
28) trans-Hexadec-2-enoyl-[acp] <=> Hexadecanoyl-[acp]. Hexadecanoyl-[acp] + NAD+ <=> trans-Hexadec-2-enoyl-[acp] + NADH + H+ (R04969, EC 2.3.1.-). Catalysed by fatty acid synthase, bacteria type: ACH46_07590.

[Reaction sequence 2]
1) Acetyl-CoA <=> Malonyl-CoA. ATP + Acetyl-CoA + HCO3- <=> ADP + Orthophosphate + Malonyl-CoA (R00742, EC 6.4.1.2). Catalysed by acetyl-CoA/propionyl-CoA/long-chain acyl-CoA carboxylase, biotin carboxylase, biotin carboxyl carrier protein: ACH46_06770; acetyl-CoA/propionyl-CoA carboxylase carboxyl transferase subunit: ACH46_13025.
2) Malonyl-CoA => Malonyl-[acyl-carrier protein]. Malonyl-CoA + Acyl-carrier protein <=> CoA + Malonyl-[acyl-carrier protein] (R01626, EC 2.3.1.39, 2.3.1.-). Catalysed by [acyl-carrier-protein] S-malonyltransferase: ACH46_13010; fatty acid synthase, bacteria type: ACH46_07590.
3) From the substrate of step 1: Acetyl-CoA => Acetyl-[acyl-carrier protein]. Acetyl-CoA + Acyl-carrier protein <=> CoA + Acetyl-[acyl-carrier protein] (R01624, EC 2.3.1.-). Catalysed by fatty acid synthase, bacteria type: ACH46_07590.
4) Acetyl-[acyl-carrier protein] + Malonyl-[acyl-carrier protein] => Acetoacetyl-[acp]. Reaction R04355 (ACH46_07590), as in step 1 of reaction sequence 1.

[Further reactions]
- Hexadecanoic acid => Palmitoyl-CoA. ATP + Hexadecanoic acid + CoA <=> AMP + Palmitoyl-CoA + Diphosphate (R01280, EC 6.2.1.3). Catalysed by long-chain-fatty-acid---CoA ligase: ACH46_08875, ACH46_07545, ACH46_12635, ACH46_00360.
- 3-Oxoacyl-[acyl-carrier protein] <=> (3R)-3-Hydroxyacyl-[acyl-carrier protein]. (3R)-3-Hydroxyacyl-[acyl-carrier protein] + NADP+ <=> 3-Oxoacyl-[acyl-carrier protein] + NADPH + H+ (R02767, EC 1.1.1.100). Catalysed by 3-oxoacyl-[acyl-carrier protein] reductase: ACH46_00650, ACH46_13335, fabG, ACH46_03290, ACH46_09270, ACH46_20005, ACH46_11315, ACH46_17640.
- Hexadecanoyl-[acp] + Malonyl-[acyl-carrier protein] => 3-Oxostearoyl-[acp]. Hexadecanoyl-[acp] + Malonyl-[acyl-carrier protein] <=> 3-Oxostearoyl-[acp] + Acyl-carrier protein + CO2 (R07762, EC 2.3.1.-). Catalysed by fatty acid synthase, bacteria type: ACH46_07590.
- 3-Oxostearoyl-[acp] <=> (3R)-3-Hydroxyoctadecanoyl-[acyl-carrier protein]. 3-Oxostearoyl-[acp] + NADPH + H+ <=> (3R)-3-Hydroxyoctadecanoyl-[acyl-carrier protein] + NADP+ (R07763, EC 1.1.1.100, 2.3.1.-). Catalysed by 3-oxoacyl-[acyl-carrier protein] reductase: ACH46_00650, ACH46_13335, fabG, ACH46_03290, ACH46_09270, ACH46_20005, ACH46_11315, ACH46_17640; fatty acid synthase, bacteria type: ACH46_07590.
- (3R)-3-Hydroxyoctadecanoyl-[acyl-carrier protein] <=> (2E)-Octadecenoyl-[acp]. (3R)-3-Hydroxyoctadecanoyl-[acyl-carrier protein] <=> (2E)-Octadecenoyl-[acp] + H2O (R07764, EC 2.3.1.-). Catalysed by fatty acid synthase, bacteria type: ACH46_07590.
- (2E)-Octadecenoyl-[acp] <=> Octadecanoyl-[acyl-carrier protein]. (2E)-Octadecenoyl-[acp] + NADH + H+ <=> Octadecanoyl-[acyl-carrier protein] + NAD+ (R07765, EC 2.3.1.-). Catalysed by fatty acid synthase, bacteria type: ACH46_07590.
- Octadecanoyl-[acyl-carrier protein] => Oleoyl-[acyl-carrier protein]. Octadecanoyl-[acyl-carrier protein] + 2 Reduced ferredoxin + Oxygen + 2 H+ <=> Oleoyl-[acyl-carrier protein] + 2 Oxidized ferredoxin + 2 H2O (R03370, EC 1.14.19.2). Catalysed by acyl-[acyl-carrier protein] desaturase: ACH46_08680, ACH46_03625, ACH46_03700.
- Hexadecanoyl-[acp] => Hexadecenoyl-[acyl-carrier protein]. Hexadecanoyl-[acp] + 2 Reduced ferredoxin + Oxygen + 2 H+ <=> Hexadecenoyl-[acyl-carrier protein] + 2 Oxidized ferredoxin + 2 H2O (R08161, EC 1.14.19.2). Catalysed by acyl-[acyl-carrier protein] desaturase: ACH46_08680, ACH46_03625, ACH46_03700.
- Hexadecanoyl-[acp] => Palmitoyl-CoA. Hexadecanoyl-[acp] + CoA <=> Palmitoyl-CoA + Acyl-carrier protein (R10700, EC 2.3.1.-). Catalysed by fatty acid synthase, bacteria type: ACH46_07590.
- Long-chain fatty acid => Long-chain acyl-CoA. ATP + Long-chain fatty acid + CoA <=> AMP + Diphosphate + Long-chain acyl-CoA (R00390, EC 6.2.1.3). Catalysed by long-chain-fatty-acid---CoA ligase: ACH46_08875, ACH46_07545, ACH46_12635, ACH46_00360.
- Malonyl-CoA + Acetyl-CoA => Long-chain acyl-CoA. Acetyl-CoA + n Malonyl-CoA + n NADPH + n NADH + 2n H+ <=> Long-chain acyl-CoA + n CoA + n CO2 + n NADP+ + n NAD+ + n H2O (R12328, EC 2.3.1.-). Catalysed by fatty acid synthase, bacteria type: ACH46_07590.

[Compounds on the reference map, across all species]
Acetyl-CoA; Malonyl-CoA; Palmitoyl-CoA; Acyl-[acyl-carrier protein]; Acyl-carrier protein; Hexadecanoic acid; Malonate; Long-chain fatty acid; 3-Oxoacyl-[acyl-carrier protein]; trans-2,3-Dehydroacyl-[acyl-carrier protein]; (9Z)-Octadecenoic acid; Oleoyl-[acyl-carrier protein]; Malonyl-[acyl-carrier protein]; (3R)-3-Hydroxyacyl-[acyl-carrier protein]; Octadecanoic acid; Decanoic acid; Dodecanoic acid; Long-chain acyl-CoA; Acetyl-[acyl-carrier protein]; Octadecanoyl-[acyl-carrier protein]; cis-Dec-3-enoyl-[acp]; But-2-enoyl-[acyl-carrier protein]; (3R)-3-Hydroxybutanoyl-[acyl-carrier protein]; (3R)-3-Hydroxydecanoyl-[acyl-carrier protein]; (3R)-3-Hydroxyoctanoyl-[acyl-carrier protein]; (3R)-3-Hydroxypalmitoyl-[acyl-carrier protein]; (3R)-3-Hydroxytetradecanoyl-[acyl-carrier protein]; Dodecanoyl-[acyl-carrier protein]; Acetoacetyl-[acp]; Butyryl-[acp]; 3-Oxohexanoyl-[acp]; (3R)-3-Hydroxyhexanoyl-[acyl-carrier protein]; trans-Hex-2-enoyl-[acp]; Hexanoyl-[acp]; 3-Oxooctanoyl-[acp]; trans-Oct-2-enoyl-[acp]; Octanoyl-[acp]; 3-Oxodecanoyl-[acp]; trans-Dec-2-enoyl-[acp]; Decanoyl-[acp]; 3-Oxododecanoyl-[acp]; (3R)-3-Hydroxydodecanoyl-[acyl-carrier protein]; trans-Dodec-2-enoyl-[acp]; 3-Oxotetradecanoyl-[acp]; trans-Tetradec-2-enoyl-[acp]; Tetradecanoyl-[acp]; 3-Oxohexadecanoyl-[acp]; trans-Hexadec-2-enoyl-[acp]; Hexadecanoyl-[acp]; Octanoic acid; Tetradecanoic acid; (9Z)-Hexadecenoic acid; 3-Oxostearoyl-[acp]; (3R)-3-Hydroxyoctadecanoyl-[acyl-carrier protein]; (2E)-Octadecenoyl-[acp]; Hexadecenoyl-[acyl-carrier protein]; Long-chain acyl-[acyl-carrier protein]; n-7 Unsaturated acyl-[acyl-carrier protein]

This pathway is Fatty acid biosynthesis - Gordonia phthalatica.
KEGG pathway goq00061
Class: Metabolism > Lipid metabolism

[Modules complete in this genome]
- beta-Oxidation, acyl-CoA synthesis (M00086)
- Fatty acid biosynthesis, initiation (M00082)
- Fatty acid biosynthesis, elongation (M00083)

[Related pathways]
- Citrate cycle (TCA cycle); Fatty acid degradation; Mycolic acid biosynthesis; beta-Alanine metabolism; Glycerolipid metabolism; Glycerophospholipid metabolism; Pyruvate metabolism; Lipoic acid metabolism
